Organism: Phalacrocorax carbo. Proteins placed by automatic annotation (unreviewed entries).

Member: carnitine O-palmitoyltransferase (EC 2.3.1.21); carnitine O-octanoyltransferase (EC 2.3.1.137). Genes: N336_08640 (A0A093QWA7)
  (R)-carnitine + hexadecanoyl-CoA = O-hexadecanoyl-(R)-carnitine + CoA [RHEA:12661]
  octanoyl-CoA + (R)-carnitine = O-octanoyl-(R)-carnitine + CoA [RHEA:17177]
  4,8-dimethylnonanoyl-CoA + (R)-carnitine = O-4,8-dimethylnonanoyl-(R)-carnitine + CoA [RHEA:44860]
  dodecanoyl-CoA + (R)-carnitine = O-dodecanoyl-R-carnitine + CoA [RHEA:40279]
  (9Z)-tetradecenoyl-CoA + (R)-carnitine = O-(9Z)-tetradecenoyl-(R)-carnitine + CoA [RHEA:44848]
  decanoyl-CoA + (R)-carnitine = O-decanoyl-(R)-carnitine + CoA [RHEA:44828]
  (R)-carnitine + octadecanoyl-CoA = O-octadecanoyl-(R)-carnitine + CoA [RHEA:44840]
  tetradecanoyl-CoA + (R)-carnitine = O-tetradecanoyl-(R)-carnitine + CoA [RHEA:44832]
  (5Z)-tetradecenoyl-CoA + (R)-carnitine = O-(5Z)-tetradecenoyl-(R)-carnitine + CoA [RHEA:44852]
  eicosanoyl-CoA + (R)-carnitine = O-eicosanoyl-(R)-carnitine + CoA [RHEA:44844]
  (R)-carnitine + (9Z)-octadecenoyl-CoA = O-(9Z)-octadecenoyl-(R)-carnitine + CoA [RHEA:44856]
Member: carnitine O-octanoyltransferase (EC 2.3.1.137). Genes: N336_05763 (A0A093T3M5)
  octanoyl-CoA + (R)-carnitine = O-octanoyl-(R)-carnitine + CoA [RHEA:17177]
  4,8-dimethylnonanoyl-CoA + (R)-carnitine = O-4,8-dimethylnonanoyl-(R)-carnitine + CoA [RHEA:44860]

Pathway: fatty acid beta-oxidation (lipid metabolism) in Phalacrocorax carbo.
